# Coenzyme metabolism > iron-sulfur cluster assembly machinery > cytosolic CIA system > transfer phase > assembly factor *(CIA1)

Organism: Solanum tuberosum
Source: MapMan bin assignment (Mercator4 v7, UniTato)

Genes assigned to this bin (4):
- Soltu.DM.09G003730
- Soltu.DM.09G003740
- Soltu.DM.09G003750
- Soltu.DM.09G022750

Identifier: 7.12.3.2.1
Parent bin: Coenzyme metabolism > iron-sulfur cluster assembly machinery > cytosolic CIA system > transfer phase
